Lysine degradation I

Organism: Aegilops umbellulata
Source: Plant Reactome R-AUM-1119446; GO: L-lysine catabolic process (GO:0019477)

Inferred computationally, by protein orthology, from the curated rice pathway; names of forms and residue numbers follow that pathway's proteins.

Parent pathway: Amino acid catabolism

Steps:

Step 1. Lysine decarboxylase
L-Lys -> CO2 + cadaverine
Compartment: cytosol
Catalyst: adenosinemethionine decarboxylase with lysine decarboxylase activity, lysine decarboxylase activity (EC 4.1.1.18)
Where:
  L-Lys = L-lysinium(1+)
  adenosinemethionine decarboxylase with lysine decarboxylase activity = any of AeUmb.TA1851.r1.2UG0021610, AeUmb.TA1851.r1.5UG0022990

Participating genes (2): AeUmb.TA1851.r1.2UG0021610, AeUmb.TA1851.r1.5UG0022990